# Citrate cycle (TCA cycle) - Ignicoccus hospitalis
KEGG pathway iho00020
Organism: Ignicoccus hospitalis (Prokaryotes > Archaea > Thermoproteota > Ignicoccus)
Genes are placed on KEGG's reference pathway by orthology. The organism may not use every step.
Class: Metabolism > Carbohydrate metabolism

The citrate cycle (TCA cycle, Krebs cycle) is an important aerobic pathway for the final steps of the oxidation of carbohydrates and fatty acids. The cycle starts with acetyl-CoA, the activated form of acetate, derived from glycolysis and pyruvate oxidation for carbohydrates and from beta oxidation of fatty acids. The two-carbon acetyl group in acetyl-CoA is transferred to the four-carbon compound of oxaloacetate to form the six-carbon compound of citrate. In a series of reactions two carbons in citrate are oxidized to CO2 and the reaction pathway supplies NADH for use in the oxidative phosphorylation and other metabolic processes. The pathway also supplies important precursor metabolites including 2-oxoglutarate. At the end of the cycle the remaining four-carbon part is transformed back to oxaloacetate. According to the genome sequence data, many organisms seem to lack genes for the full cycle, but contain genes for specific segments.

Citrate cycle (TCA cycle, Krebs cycle) (module M00009, partly present):
1) Acetyl-CoA + Oxaloacetate <=> Citrate. Citrate + CoA <=> Acetyl-CoA + H2O + Oxaloacetate (R00351, EC 2.3.3.3). Catalysed by citrate (Re)-synthase: Igni_0261.
2) Citrate <=> Isocitrate. Reaction R01325 then R01900 or R01324. No gene is listed for this step.
3) Isocitrate => 2-Oxoglutarate. Isocitrate + NADP+ <=> Oxalosuccinate + NADPH + H+ (R01899, EC 1.1.1.42). Catalysed by isocitrate dehydrogenase: Igni_1064. Then: Oxalosuccinate <=> 2-Oxoglutarate + CO2 (R00268, EC 1.1.1.42). Catalysed by isocitrate dehydrogenase: Igni_1064. Alternatively: Isocitrate + NADP+ <=> 2-Oxoglutarate + CO2 + NADPH + H+ (R00267, EC 1.1.1.42). Catalysed by isocitrate dehydrogenase: Igni_1064.
4) 2-Oxoglutarate + Enzyme N6-(lipoyl)lysine => [Dihydrolipoyllysine-residue succinyltransferase] S-succinyldihydrolipoyllysine. Reaction R00621 then R03316 or R01700. No gene is listed for this step.
5) [Dihydrolipoyllysine-residue succinyltransferase] S-succinyldihydrolipoyllysine <=> Succinyl-CoA + Enzyme N6-(dihydrolipoyl)lysine. Reaction R02570. No gene is listed for this step.
6) Enzyme N6-(dihydrolipoyl)lysine <=> Enzyme N6-(lipoyl)lysine. Reaction R07618. No gene is listed for this step.
Alternative to steps 4-5: 2-Oxoglutarate <=> Succinyl-CoA. 2 Reduced ferredoxin + Succinyl-CoA + CO2 + 2 H+ <=> 2 Oxidized ferredoxin + 2-Oxoglutarate + CoA (R01197, EC 1.2.7.11, 1.2.7.3). Catalysed by 2-oxoglutarate/2-oxoacid ferredoxin oxidoreductase subunit alpha: Igni_1078; 2-oxoglutarate/2-oxoacid ferredoxin oxidoreductase subunit beta: Igni_1077; 2-oxoglutarate ferredoxin oxidoreductase subunit delta: Igni_1075; 2-oxoglutarate ferredoxin oxidoreductase subunit gamma: Igni_1076.
7) Succinyl-CoA <=> Succinate. ATP + Succinate + CoA <=> ADP + Orthophosphate + Succinyl-CoA (R00405, EC 6.2.1.5). Catalysed by succinyl-CoA synthetase alpha subunit: Igni_0085; succinyl-CoA synthetase beta subunit: Igni_0086.
8) Succinate <=> Fumarate. Quinone + Succinate <=> Hydroquinone + Fumarate (R02164, EC 1.3.5.1). Catalysed by succinate dehydrogenase flavoprotein subunit: Igni_0276; succinate dehydrogenase cytochrome b subunit: Igni_0420.
9) Fumarate <=> (S)-Malate. (S)-Malate <=> Fumarate + H2O (R01082, EC 4.2.1.2). Catalysed by fumarate hydratase, class I: Igni_0678.
10) (S)-Malate <=> Oxaloacetate. (S)-Malate + NAD+ <=> Oxaloacetate + NADH + H+ (R00342, EC 1.1.1.37). Catalysed by malate dehydrogenase: Igni_1263.

Further reactions:
Pyruvate <=> Acetyl-CoA. 2 Reduced ferredoxin + Acetyl-CoA + CO2 + 2 H+ <=> 2 Oxidized ferredoxin + Pyruvate + CoA (R01196, EC 1.2.7.1, 1.2.7.11). Catalysed by pyruvate ferredoxin oxidoreductase alpha subunit: Igni_1258; pyruvate ferredoxin oxidoreductase beta subunit: Igni_1259; pyruvate ferredoxin oxidoreductase delta subunit: Igni_1257; pyruvate ferredoxin oxidoreductase gamma subunit: Igni_1256; 2-oxoglutarate/2-oxoacid ferredoxin oxidoreductase subunit alpha: Igni_1078; 2-oxoglutarate/2-oxoacid ferredoxin oxidoreductase subunit beta: Igni_1077.

Compounds on the reference map, across all species:
Pyruvate; Acetyl-CoA; 2-Oxoglutarate; Oxaloacetate; Succinate; Thiamin diphosphate; Phosphoenolpyruvate; Succinyl-CoA; Fumarate; (S)-Malate; Citrate; Isocitrate; cis-Aconitate; 2-(alpha-Hydroxyethyl)thiamine diphosphate; Oxalosuccinate; 3-Carboxy-1-hydroxypropyl-ThPP; Enzyme N6-(lipoyl)lysine; Enzyme N6-(dihydrolipoyl)lysine; [Dihydrolipoyllysine-residue succinyltransferase] S-succinyldihydrolipoyllysine; [Dihydrolipoyllysine-residue acetyltransferase] S-acetyldihydrolipoyllysine

Modules complete in this genome:
Pyruvate oxidation, pyruvate => acetyl-CoA (M00307)

Related pathways:
Glycolysis / Gluconeogenesis; Fatty acid biosynthesis; Fatty acid degradation; Oxidative phosphorylation; Arginine biosynthesis; Alanine, aspartate and glutamate metabolism; Valine, leucine and isoleucine degradation; Tyrosine metabolism; Glyoxylate and dicarboxylate metabolism
